Glyoxylate Metabolism in Bacillus aidingensis DSM 18341
Subsystem of EMBL GEMs Bacillus aidingensis DSM 18341, a genome-scale metabolic model of Bacillus aidingensis DSM 18341. It holds 3 reactions and 2 genes.
The model file names no subsystems; reactions are grouped by the subsystem or pathway that their identifiers have in BiGG, VMH, KEGG or MetaCyc, so a group may be only a fragment of its pathway.

reaction | equation | compartment | EC | gene rule | PMID
GLYCK: Glycerate kinase | ATP + (R)-Glycerate => 3-Phospho-D-glycerate + ADP + H+ | cytosol | 2.7.1.31 | WP_026701319.1 | -
GLYCLTDx: Glycolate dehydrogenase (NAD) | Glyoxylate + H+ + NADH => Glycolate + NAD+ | cytosol | 1.1.1.79 | WP_026699593.1 | -
GLYCLTDy: Glycolate dehydrogenase (NADP) | Glyoxylate + H+ + NADPH => Glycolate + NADP+ | cytosol | 1.1.1.79 | WP_026699593.1 | -

Genes: WP_026701319.1, WP_026699593.1